L-serine biosynthesis in Candidatus Ruthia endofausta

Class: Amino-acid biosynthesis. Proteins placed by automatic annotation (unreviewed entries).

Sub-pathway: L-serine from 3-phospho-D-glycerate
Step 2 of 3: phosphoserine transaminase (EC 2.6.1.52). Genes: serC (HUE58_03050, A0A6N0HPG0)
  O-phospho-L-serine + 2-oxoglutarate = 3-phosphooxypyruvate + L-glutamate [RHEA:14329]
  4-(phosphooxy)-L-threonine + 2-oxoglutarate = (R)-3-hydroxy-2-oxo-4-phosphooxybutanoate + L-glutamate [RHEA:16573]
Step 3 of 3: phosphoserine phosphatase (EC 3.1.3.3). Genes: serB (HUE58_00785, A0A6N0HN89)
  O-phospho-L-serine + H2O = L-serine + phosphate [RHEA:21208]
  O-phospho-D-serine + H2O = D-serine + phosphate [RHEA:24873]
